Organism: Ornithinibacillus halophilus. Proteins placed by automatic annotation (unreviewed entries).

Sub-pathway: D-glyceraldehyde 3-phosphate and acetaldehyde from 2-deoxy-alpha-D-ribose 1-phosphate
Step 2 of 2: deoxyribose-phosphate aldolase (EC 4.1.2.4). Genes: deoC (SAMN05216225_1002124, A0A1M5DMA0)
  2-deoxy-D-ribose 5-phosphate = D-glyceraldehyde 3-phosphate + acetaldehyde [RHEA:12821]

Pathway: 2-deoxy-D-ribose 1-phosphate degradation (carbohydrate degradation) in Ornithinibacillus halophilus.
